Pathway: Nitrotoluene degradation - Desulfosporosinus orientis
KEGG pathway dor00633
Organism: Desulfosporosinus orientis (Prokaryotes > Bacteria > Clostridia > Desulfosporosinus)
Derived from the reference map by orthology, which does not show that the pathway is active here.
Class: Metabolism > Xenobiotics biodegradation and metabolism

## Reactions
  2,4-Diamino-6-nitrotoluene <=> 2,4-Diamino-6-hydroxylaminotoluene (R08034, EC 1.12.99.6, 1.2.7.1, 1.2.7.4). Catalysed by pyruvate ferredoxin oxidoreductase alpha subunit: Desor_4591; pyruvate ferredoxin oxidoreductase beta subunit: Desor_4590; pyruvate ferredoxin oxidoreductase delta subunit: Desor_4592; pyruvate ferredoxin oxidoreductase gamma subunit: Desor_4589; anaerobic carbon-monoxide dehydrogenase iron sulfur subunit: Desor_5081, Desor_0106, Desor_3510; anaerobic carbon-monoxide dehydrogenase catalytic subunit: Desor_0421, Desor_4181, Desor_4446, Desor_3274; hydrogenase large subunit: Desor_0303, Desor_4119; hydrogenase small subunit: Desor_0304, Desor_0912, Desor_4120.
  2,4-Diamino-6-hydroxylaminotoluene <=> 2,4,6-Triaminotoluene (R08035, EC 1.8.1.22). Catalysed by dissimilatory sulfite reductase alpha subunit: Desor_3303; dissimilatory sulfite reductase beta subunit: Desor_3302.
